Chromatin organisation > post-translational histone modification > histone lysine methylation > COMPASS histone trimethylation complex > component RBL
Phyllostachys edulis, MapMan bin assignment (PLAZA 5.0)

Identifier: 12.3.3.1.2
Parent bin: Chromatin organisation > post-translational histone modification > histone lysine methylation > COMPASS histone trimethylation complex

Genes assigned to this bin (2):
- PH02Gene29062
- PH02Gene11881
